# Photosynthesis > photophosphorylation > photosystem II > PS-II complex > component PsbY

Organism: Ceratophyllum demersum
Source: MapMan bin assignment (PLAZA 5.0)

Genes assigned to this bin (3):
- CDE06G0408
- CDE08G0789
- CDE09G1301

Identifier: 1.1.1.2.13
Parent bin: Photosynthesis > photophosphorylation > photosystem II > PS-II complex
